Organism: Vreelandella maris. Proteins placed by automatic annotation (unreviewed entries).

Sub-pathway: (R)-pantoate from 3-methyl-2-oxobutanoate
Step 1 of 2: 3-methyl-2-oxobutanoate hydroxymethyltransferase (EC 2.1.2.11). Genes: panB (HUO07_15430, A0A7Y6REN7)
  (6R)-5,10-methylene-5,6,7,8-tetrahydrofolate + 3-methyl-2-oxobutanoate + H2O = 2-dehydropantoate + (6S)-5,6,7,8-tetrahydrofolate [RHEA:11824]
Step 2 of 2: 2-dehydropantoate 2-reductase (EC 1.1.1.169). Genes: HUO07_08400 (A0A7Y6RC04)
  (R)-pantoate + NADP(+) = 2-dehydropantoate + NADPH + H(+) [RHEA:16233]

Sub-pathway: beta-alanine from L-aspartate
Step 1 of 1: aspartate 1-decarboxylase (EC 4.1.1.11). Genes: panD (HUO07_15440, A0A7Y6REV1)
  L-aspartate + H(+) = beta-alanine + CO2 [RHEA:19497]

Sub-pathway: (R)-pantothenate from (R)-pantoate and beta-alanine
Step 1 of 1: pantoate--beta-alanine ligase (AMP-forming) (EC 6.3.2.1). Genes: panC (HUO07_15435, A0A7Y6REH4)
  (R)-pantoate + beta-alanine + ATP = (R)-pantothenate + AMP + diphosphate + H(+) [RHEA:10912]

Pathway: (R)-pantothenate biosynthesis (cofactor biosynthesis) in Vreelandella maris.
